Organism: Manihot esculenta
Source: CassavaCyc table of unknown date (computationally predicted pathway/genome database)

Reaction steps:
1. S-methyl-5'-thioadenosine + H2O => 5-(methylsulfanyl)-D-ribose + adenine (EC 3.2.2.9, 3.2.2.16)
   enzyme: 5'-methylthioadenosine nucleosidase, encoded by Manes.04G078800, Manes.16G113100
2. ATP + 5-(methylsulfanyl)-D-ribose => H+ + ADP + S-methyl-5-thio-α-D-ribose 1-phosphate (EC 2.7.1.100)
   enzyme: MTR kinase, encoded by Manes.07G071000, Manes.07G071100, Manes.S076500

Genes (5): Manes.04G078800, Manes.16G113100, Manes.07G071000, Manes.07G071100, Manes.S076500

Pathway name: S-methyl-5'-thioadenosine degradation I

Identifier: PWY-6754
Pathway class: S-methyl-5'-thioadenosine Degradation
Part of: L-methionine salvage cycle II (plants); L-methionine salvage cycle I (bacteria and plants)
Linked pathways: S-methyl-5'-thioadenosine -> spermine biosynthesis -> spermidine biosynthesis I
Evidence in the reference record: experimental
References: PMID 15557090

Summary (from the reference record of this pathway):
General Background S-methyl-5'-thioadenosine (MTA) is a side product in the biosynthesis of several important compounds. An important case is polyamine synthesis, where L-methionine is consumed through the utilization of S-adenosyl-L-methionine (SAM) in a reaction that releases MTA (see the pathway superpathway of polyamine biosynthesis II). MTA is a strong inhibitor of polyamine biosynthesis and transmethylation reactions, and its concentration needs to be tightly regulated. Another example is found in the pathogen Pseudomonas aeruginosa, where MTA is a by product in the synthesis of the autoinducer compounds PAI-1 and PAI-2 (see autoinducer AI-1 biosynthesis). To ensure that the pathways that produce MTA as a byproduct are not blocked, the organism must remove this compound. The most common way of achieving it is through the methionine salvage pathway, in which MTA is recycled through a series of reactions back to AMP and L-methionine. While the methionine salvage pathway is widely conserved, its initial steps, converting MTA to S-methyl-5-thio-α-D-ribose 1-phosphate, differ among microorganisms and plants (such as the bacteria Klebsiella pneumoniae [PMID 8694776] and Bacillus subtilis [PMID 12022921]), protozoans (such as Giardia intestinalis and Plasmodium falciparum [PMID 2854458]) and mammalian cells. The different routes employed by these organisms are described in the different pathways under S-methyl-5'-thioadenosine Degradation. About This Pathway This pathway is found mostly in bacteria and plants. In it MTA is degraded to S-methyl-5-thio-α-D-ribose 1-phosphate (MTRP) in two steps; MTA is initially cleaved to adenine and S-methyl-5-thio-D-ribose (MTR) by 5'-methylthioadenosine nucleosidase, followed by phosphorylation of MTR to MTRP by 5'-methylthioribose kinase.
